Pathway: Colorectal cancer - Lipotes vexillifer (Yangtze River dolphin)
KEGG pathway lve05210
Organism: Lipotes vexillifer (Yangtze River dolphin) (Eukaryotes > Animals > Mammals > Artiodactyla)
The steps and any description are KEGG's general ones. This genome's genes are matched to them by orthology.
Class: Human Diseases > Cancer: specific types

[Interactions and regulation (reference wiring, genes placed by orthology)]
* GSK3B has lost its interaction with CTNNB1.
* CTNNB1 activates TCF7 group (TCF7, TCF7L1, TCF7L2, LEF1).
* TCF7 group induces expression of BIRC5, MYC and CCND1.
* KRAS activates PIK3CA group (PIK3CA, PIK3CB, PIK3CD, PIK3R1, PIK3R3, PIK3R2), BRAF/RAF1/ARAF and RALGDS.
* PIK3CA group activates AKT3/AKT1/AKT2.
* AKT3/AKT1/AKT2 phosphorylates GSK3B, BAD and CASP9.
* BRAF/RAF1/ARAF phosphorylates MAP2K1/MAP2K2.
* MAP2K1/MAP2K2 phosphorylates MAPK1/MAPK3.
* MAPK1/MAPK3 phosphorylates JUN, FOS/103072956 [FOS] and MYC.
* MYC induces expression of CCND1.
* FOS/103072956 [FOS] induces expression of CCND1.
* JUN induces expression of CCND1.
* RALGDS activates RALA/RALB.
* RALA/RALB activates RAC1 group (RAC1, RAC2, RAC3, RHOA).
* RAC1 group activates MAPK10/MAPK8/MAPK9.
* The complex of TGFBR1 + TGFBR2 has lost its interaction with SMAD2/SMAD3.
* SMAD2/SMAD3 binds SMAD4.
* CASP3 activates DCC.
* DCC has lost its interaction with the complex of CASP9 + APPL1.
* The complex of CASP9 + APPL1 has lost its interaction with CASP3.
* BAX inhibits BCL2.
* EGF activates EGFR.
* EGFR activates GRB2.
* EGFR indirectly activates PIK3CA group.
* GRB2 activates SOS1/SOS2.
* SOS1/SOS2 activates HRAS/KRAS/NRAS.
* HRAS/KRAS/NRAS activates BRAF/RAF1/ARAF.
* BRAF/RAF1/ARAF activates MAP2K1/MAP2K2 by phosphorylation.
* MAP2K1/MAP2K2 activates MAPK1/MAPK3 by phosphorylation.
* PIK3CA group activates Phosphatidylinositol-3,4,5-trisphosphate.
* Phosphatidylinositol-3,4,5-trisphosphate activates AKT3/AKT1/AKT2.
* AKT3/AKT1/AKT2 activates MTOR.
* MTOR activates RPS6KB2/RPS6KB1.
* BCL2L11 inhibits BCL2.
* BAD inhibits BCL2.
* BBC3 inhibits BCL2.
* TP53 has lost its interaction with CDKN1A, GADD45G/GADD45A/GADD45B, BAX, BAK1, DDB2 and POLK.
* TGFA activates EGFR.
* EREG activates EGFR.
* AREG activates EGFR.

[Genes]
* PIK3CA (103085303): phosphatidylinositol 4,5-bisphosphate 3-kinase catalytic subunit alpha isoform [K00922; EC 2.7.1.153]
* PIK3CB (103088756): phosphatidylinositol 4,5-bisphosphate 3-kinase catalytic subunit beta isoform [K00922; EC 2.7.1.153]
* PIK3CD (103089257): LOW QUALITY PROTEIN: phosphatidylinositol 4,5-bisphosphate 3-kinase catalytic subunit delta isoform [K00922; EC 2.7.1.153]
* APC (103083467): adenomatous polyposis coli protein isoform X1 [K02085]
* APC2 (103084983): adenomatous polyposis coli protein 2 [K02085]
* CTNNB1 (103078301): catenin beta-1 isoform X1 [K02105]
* AXIN1 (103085333): axin-1 [K02157]
* BAD (103083608): bcl2 antagonist of cell death [K02158]
* BAX (103084066): apoptosis regulator BAX isoform X1 [K02159]
* BCL2 (103077294): apoptosis regulator Bcl-2 [K02161]
* CASP3 (103073819): caspase-3 [K02187; EC 3.4.22.56]
* TCF7 (103074150): transcription factor 7 [K02620]
* PIK3R1 (103070370): phosphatidylinositol 3-kinase regulatory subunit alpha isoform X1 [K02649]
* PIK3R3 (103078725): LOW QUALITY PROTEIN: phosphatidylinositol 3-kinase regulatory subunit gamma [K02649]
* PIK3R2 (103083960): phosphatidylinositol 3-kinase regulatory subunit beta [K02649]
* HRAS (103076043): GTPase HRas isoform X1 [K02833]
* GSK3B (103074757): glycogen synthase kinase-3 beta isoform X1 [K03083; EC 2.7.11.26]
* SOS1 (103079242): son of sevenless homolog 1 [K03099]
* SOS2 (103081084): son of sevenless homolog 2-like [K03099]
* POLK (103080788): DNA polymerase kappa [K03511; EC 2.7.7.7]
* EGF (103073883): pro-epidermal growth factor isoform X1 [K04357]
* EGFR (103071962): epidermal growth factor receptor isoform X1 [K04361; EC 2.7.10.1]
* GRB2 (103079766): growth factor receptor-bound protein 2 isoform X1 [K04364]
* BRAF (103079256): serine/threonine-protein kinase B-raf [K04365; EC 2.7.11.1]
* RAF1 (103087933): RAF proto-oncogene serine/threonine-protein kinase isoform X1 [K04366; EC 2.7.11.1]
* MAP2K1 (103082805): dual specificity mitogen-activated protein kinase kinase 1 isoform X1 [K04368; EC 2.7.12.2]
* MAP2K2 (103090769): dual specificity mitogen-activated protein kinase kinase 2 [K04369; EC 2.7.12.2]
* MAPK1 (103070260): mitogen-activated protein kinase 1 isoform X1 [K04371; EC 2.7.11.24]
* MAPK3 (103075543): mitogen-activated protein kinase 3 [K04371; EC 2.7.11.24]
* MYC (103089962): myc proto-oncogene protein isoform X1 [K04377]
* 103072956: uncharacterized protein LOC103072956 [K04379]
* FOS (103084433): proto-oncogene c-Fos isoform X1 [K04379]
* AXIN2 (103072027): axin-2 [K04385]
* TGFBR2 (103077265): TGF-beta receptor type-2 isoform X1 [K04388; EC 2.7.11.30]
* RAC1 (103074749): ras-related C3 botulinum toxin substrate 1 isoform X1 [K04392]
* CASP9 (103086745): caspase-9 isoform X1 [K04399; EC 3.4.22.62]
* GADD45G (103079241): growth arrest and DNA damage-inducible protein GADD45 gamma [K04402]
* GADD45A (103080866): growth arrest and DNA damage-inducible protein GADD45 alpha isoform X1 [K04402]
* GADD45B (103089793): growth arrest and DNA damage-inducible protein GADD45 beta [K04402]
* MAPK10 (103078792): mitogen-activated protein kinase 10 isoform X1 [K04440; EC 2.7.11.24]
* MAPK8 (103084630): mitogen-activated protein kinase 8 isoform X1 [K04440; EC 2.7.11.24]
* MAPK9 (103087676): mitogen-activated protein kinase 9 isoform X1 [K04440; EC 2.7.11.24]
* JUN (103071861): transcription factor AP-1 [K04448]
* TP53 (103089875): cellular tumor antigen p53 isoform X1 [K04451]
* AKT3 (103068921): RAC-gamma serine/threonine-protein kinase isoform X1 [K04456; EC 2.7.11.1]
* AKT1 (103076365): RAC-alpha serine/threonine-protein kinase isoform X1 [K04456; EC 2.7.11.1]
* AKT2 (103084975): RAC-beta serine/threonine-protein kinase isoform X1 [K04456; EC 2.7.11.1]
* TCF7L1 (103069353): transcription factor 7-like 1 [K04490]
* TCF7L2 (103068781): transcription factor 7-like 2 [K04491]
* LEF1 (103068879): lymphoid enhancer-binding factor 1 isoform X1 [K04492]
* SMAD2 (103069124): mothers against decapentaplegic homolog 2 isoform X1 [K04500]
* SMAD4 (103084261): mothers against decapentaplegic homolog 4 [K04501]
* CCND1 (103090612): G1/S-specific cyclin-D1 [K04503]
* RHOA (103074732): transforming protein RhoA isoform X1 [K04513]
* TGFBR1 (103071954): LOW QUALITY PROTEIN: TGF-beta receptor type-1 [K04674; EC 2.7.11.30]
* RPS6KB2 (103073645): ribosomal protein S6 kinase beta-2 [K04688; EC 2.7.11.1]
* RPS6KB1 (103090358): ribosomal protein S6 kinase beta-1 isoform X1 [K04688; EC 2.7.11.1]
* CDKN1A (103080733): cyclin-dependent kinase inhibitor 1 isoform X1 [K06625]
* DCC (103083480): deleted in colorectal carcinoma [K06765]
* MTOR (103083889): serine/threonine-protein kinase mTOR [K07203; EC 2.7.11.1]
* KRAS (103077579): GTPase KRas [K07827]
* NRAS (103068734): GTPase NRas [K07828]
* RALA (103072770): ras-related protein Ral-A [K07834]
* RALB (103077787): ras-related protein Ral-B [K07835]
* RAC2 (103076541): ras-related C3 botulinum toxin substrate 2 [K07860]
* RAC3 (103079514): ras-related C3 botulinum toxin substrate 3 [K07861]
* BIRC5 (103072055): baculoviral IAP repeat-containing protein 5 [K08731]
* RALGDS (103086535): ral guanine nucleotide dissociation stimulator [K08732]
* APPL1 (103085402): DCC-interacting protein 13-alpha [K08733]
* MLH1 (103091130): DNA mismatch repair protein MLH1 [K08734]
* MSH2 (103088025): DNA mismatch repair protein MSH2 [K08735]
* 103071096: DNA mismatch repair protein MSH3 [K08736]
* MSH3 (103086628): DNA mismatch repair protein MSH3 [K08736]
* MSH6 (103089181): DNA mismatch repair protein MSH6 [K08737]
* 103069156: cytochrome c [K08738]
* CYCS (103075495): cytochrome c [K08738]
* 103079638: cytochrome c [K08738]
* 103083173: cytochrome c [K08738]
* TGFA (103076982): protransforming growth factor alpha [K08774]
* ARAF (103090018): serine/threonine-protein kinase A-Raf isoform X1 [K08845; EC 2.7.11.1]
* AREG (103068554): amphiregulin isoform X1 [K09782]
* EREG (103069204): proepiregulin [K09784]
* BBC3 (103087294): Bcl-2-binding component 3 [K10132]
* DDB2 (103079116): DNA damage-binding protein 2 isoform X1 [K10140]
* TGFB1 (103075846): transforming growth factor beta-1 isoform X1 [K13375]
* TGFB2 (103070826): transforming growth factor beta-2 isoform X1 [K13376]
* TGFB3 (103086562): transforming growth factor beta-3 [K13377]
* BAK1 (103069848): Bcl-2 homologous antagonist/killer [K14021]
* BCL2L11 (103071175): bcl-2-like protein 11 isoform X1 [K16341]
* SMAD3 (103085090): mothers against decapentaplegic homolog 3 [K23605]
